EMBL GEMs Haemophilus haemoglobinophilus CCUG 3714: Arginine and proline metabolism
Organism: Haemophilus haemoglobinophilus CCUG 3714
10 reactions and 11 genes.
The model file names no subsystems; reactions are grouped by the subsystem or pathway that their identifiers have in BiGG, VMH, KEGG or MetaCyc, so a group may be only a fragment of its pathway.

- H2O + L-Prolinylglycine => Glycine + L-Proline in the cytosol. Aminopeptidase (pro-gly), encoded by WP_078217876.1 or WP_078218490.1 or WP_078218944.1 or WP_078218980.1.
- ATP + L-Glutamate => ADP + L-Glutamate 5-phosphate in the cytosol. Glutamate 5-kinase (EC 2.7.2.11), encoded by WP_078218086.1.
- L-Glutamate 5-phosphate + H+ + NADPH => L-Glutamate 5-semialdehyde + NADP+ + Phosphate in the cytosol. Glutamate-5-semialdehyde dehydrogenase (EC 1.2.1.41), encoded by WP_078218730.1.
- L-Glutamate 5-semialdehyde => 1-Pyrroline-5-carboxylate + H+ + H2O in the cytosol. L-glutamate 5-semialdehyde dehydratase (spontaneous), spontaneous (no gene).
- 1-Pyrroline-5-carboxylate + 2 H+ + NADPH => NADP+ + L-Proline in the cytosol. Pyrroline-5-carboxylate reductase (EC 1.5.1.2), encoded by WP_078217892.1.
- Carbamoyl phosphate + Ornithine <=> L-Citrulline + H+ + Phosphate in the cytosol. Ornithine carbamoyltransferase (EC 2.1.3.3), encoded by WP_078219325.1.
- L-Aspartate + ATP + L-Citrulline => AMP + N(omega)-(L-Arginino)succinate + H+ + Diphosphate in the cytosol. Argininosuccinate synthase (EC 6.3.4.5), encoded by WP_078217805.1 or WP_078218230.1.
- N(omega)-(L-Arginino)succinate <=> L-Arginine + Fumarate in the cytosol. Argininosuccinate lyase (EC 4.3.2.1), encoded by WP_078217805.1 or WP_078218230.1.
- H2O + NAD+ + Succinic semialdehyde => 2 H+ + NADH + Succinate in the cytosol. Succinate-semialdehyde dehydrogenase (NAD) (EC 1.2.1.24), encoded by WP_078219063.1.
- H2O + NADP+ + Succinic semialdehyde => 2 H+ + NADPH + Succinate in the cytosol. Succinate-semialdehyde dehydrogenase (NADP) (EC 1.2.1.79), encoded by WP_078219063.1.

Genes: WP_078217876.1, WP_078218490.1, WP_078218944.1, WP_078218980.1, WP_078217805.1, WP_078218230.1, WP_078218730.1, WP_078218086.1, WP_078219325.1, WP_078217892.1, WP_078219063.1